Organism: Amycolatopsis marina. Proteins placed by automatic annotation (unreviewed entries).

Member: UDP-glucose--hexose-1-phosphate uridylyltransferase (EC 2.7.7.12). Genes: SAMN05216266_101172 (A0A1I0VD65), SAMN05216266_113120 (A0A1I1BHN9)
  alpha-D-galactose 1-phosphate + UDP-alpha-D-glucose = alpha-D-glucose 1-phosphate + UDP-alpha-D-galactose [RHEA:13989]
Member: UDP-glucose 4-epimerase (EC 5.1.3.2). Genes: SAMN05216266_109211 (A0A1I1AKC8)
  UDP-alpha-D-glucose = UDP-alpha-D-galactose [RHEA:22168]

Pathway: galactose metabolism (carbohydrate metabolism) in Amycolatopsis marina.
